iYali4 (Yarrowia_lipolytica_W29-GEM): Ribosome
Organism: Yarrowia lipolytica CLIB122
3 reactions and 2 genes.

- adenine [extracellular] + H+ [extracellular] -> adenine [cytoplasm] + H+ [cytoplasm]. adenine transport, encoded by YALI0D07392g or YALI0F30569g.
- cytosine [extracellular] + H+ [extracellular] -> cytosine [cytoplasm] + H+ [cytoplasm]. cytosine transport, encoded by YALI0D07392g or YALI0F30569g.
- guanine [extracellular] + H+ [extracellular] <-> guanine [cytoplasm] + H+ [cytoplasm]. guanine transport, encoded by YALI0D07392g or YALI0F30569g.